A KEGG organism pathway
Organism: Basfia succiniciproducens (Prokaryotes > Bacteria > other Gammaproteobacteria > Basfia)
Genes are placed on KEGG's reference pathway by orthology. The organism may not use every step.

[Reaction sequence 1]
1. D-Galacturonate <=> D-Tagaturonate (R01983, EC 5.3.1.12). Catalysed by glucuronate isomerase: A4G13_00515, A4G13_00585.
2. D-Tagaturonate => D-Altronate. D-Altronate + NAD+ <=> D-Tagaturonate + NADH + H+ (R02555, EC 1.1.1.58). Catalysed by tagaturonate reductase: A4G13_00520.
3. D-Altronate => 2-Dehydro-3-deoxy-D-gluconate. D-Altronate <=> 2-Dehydro-3-deoxy-D-gluconate + H2O (R01540, EC 4.2.1.7). Catalysed by altronate hydrolase: A4G13_00525.
4. 2-Dehydro-3-deoxy-D-gluconate <=> 2-Dehydro-3-deoxy-6-phospho-D-gluconate. ATP + 2-Dehydro-3-deoxy-D-gluconate <=> ADP + 2-Dehydro-3-deoxy-6-phospho-D-gluconate (R01541, EC 2.7.1.45). Catalysed by 2-dehydro-3-deoxygluconokinase: A4G13_00590, A4G13_00680.
5. 2-Dehydro-3-deoxy-6-phospho-D-gluconate <=> Pyruvate + D-Glyceraldehyde 3-phosphate. 2-Dehydro-3-deoxy-6-phospho-D-gluconate <=> D-Glyceraldehyde 3-phosphate + Pyruvate (R05605, EC 4.1.2.14). Catalysed by 2-dehydro-3-deoxyphosphogluconate aldolase / (4S)-4-hydroxy-2-oxoglutarate aldolase: A4G13_00595, A4G13_00685.

[Further reactions]
  D-Xylulose <=> D-Xylulose 5-phosphate. ATP + D-Xylulose <=> ADP + D-Xylulose 5-phosphate (R01639, EC 2.7.1.17). Catalysed by xylulokinase: A4G13_08490.
  D-Glucose 1-phosphate => UDP-glucose. UTP + D-Glucose 1-phosphate <=> Diphosphate + UDP-glucose (R00289, EC 2.7.7.9). Catalysed by UTP--glucose-1-phosphate uridylyltransferase: A4G13_10145.
  D-Glucuronate <=> D-Fructuronate (R01482, EC 5.3.1.12). Catalysed by glucuronate isomerase: A4G13_00515, A4G13_00585.
  D-Mannonate <=> 2-Dehydro-3-deoxy-D-gluconate. D-Mannonate <=> 2-Dehydro-3-deoxy-D-gluconate + H2O (R05606, EC 4.2.1.8). Catalysed by mannonate dehydratase: A4G13_00550.
  3-Dehydro-L-gulonate <=> (4R,5S)-4,5,6-Trihydroxy-2,3-dioxohexanoate. 3-Dehydro-L-gulonate + NAD+ <=> (4R,5S)-4,5,6-Trihydroxy-2,3-dioxohexanoate + NADH + H+ (R02637, EC 1.1.1.130). Catalysed by 3-dehydro-L-gulonate 2-dehydrogenase: A4G13_09070.
  3-Dehydro-L-gulonate <=> (4R,5S)-4,5,6-Trihydroxy-2,3-dioxohexanoate. 3-Dehydro-L-gulonate + NADP+ <=> (4R,5S)-4,5,6-Trihydroxy-2,3-dioxohexanoate + NADPH + H+ (R02639, EC 1.1.1.130). Catalysed by 3-dehydro-L-gulonate 2-dehydrogenase: A4G13_09070.
  3-Dehydro-L-gulonate => 3-Dehydro-L-gulonate 6-phosphate. 3-Dehydro-L-gulonate + ATP <=> 3-Dehydro-L-gulonate 6-phosphate + ADP (R07127, EC 2.7.1.53). Catalysed by L-xylulokinase: A4G13_05490, A4G13_09040.
  3-Dehydro-L-gulonate 6-phosphate => L-Xylulose 5-phosphate. 3-Dehydro-L-gulonate 6-phosphate + H+ <=> L-Xylulose 5-phosphate + CO2 (R07125, EC 4.1.1.85). Catalysed by 3-dehydro-L-gulonate-6-phosphate decarboxylase: ulaD (A4G13_08920), ulaD (A4G13_09080).
  L-Xylulose <=> L-Xylulose 5-phosphate. ATP + L-Xylulose <=> ADP + L-Xylulose 5-phosphate (R01901, EC 2.7.1.53). Catalysed by L-xylulokinase: A4G13_05490, A4G13_09040.
  L-Xylulose <=> L-Xylulose 1-phosphate. ATP + L-Xylulose <=> ADP + L-Xylulose 1-phosphate (R01902, EC 2.7.1.5). Catalysed by rhamnulokinase: A4G13_08705.
  L-Xylulose 1-phosphate <=> Glycerone phosphate + Glycolaldehyde (R01785, EC 4.1.2.19). Catalysed by rhamnulose-1-phosphate aldolase: A4G13_08715.
  D-Xylose <=> D-Xylulose (R01432, EC 5.3.1.5). Catalysed by xylose isomerase: A4G13_09505, A4G13_08485.
  Pectate => 4-(4-Deoxy-alpha-D-gluc-4-enuronosyl)-D-galacturonate. Pectate <=> 4-(4-Deoxy-alpha-D-gluc-4-enuronosyl)-D-galacturonate + Pectate (R02361, EC 4.2.2.9). Catalysed by pectate disaccharide-lyase: A4G13_06040.
  4-(4-Deoxy-alpha-D-gluc-4-enuronosyl)-D-galacturonate => 5-Dehydro-4-deoxy-D-glucuronate. 4-(4-Deoxy-alpha-D-gluc-4-enuronosyl)-D-galacturonate <=> 2 5-Dehydro-4-deoxy-D-glucuronate (R04382, EC 4.2.2.6). Catalysed by oligogalacturonide lyase: A4G13_06030.
  Digalacturonate => 4-Deoxy-L-threo-hex-4-enopyranuronate. Digalacturonate <=> 4-Deoxy-L-threo-hex-4-enopyranuronate + D-Galacturonate (R13198, EC 4.2.2.6). Catalysed by oligogalacturonide lyase: A4G13_06030.
  4-Deoxy-L-threo-hex-4-enopyranuronate <=> 5-Dehydro-4-deoxy-D-glucuronate (R13196, EC 4.2.99.25). Catalysed by unsaturated pyranuronate lyase: A4G13_00690.
  2-Dehydro-3-deoxy-D-gluconate <=> (4S)-4,6-Dihydroxy-2,5-dioxohexanoate. 2-Dehydro-3-deoxy-D-gluconate + NAD+ <=> (4S)-4,6-Dihydroxy-2,5-dioxohexanoate + NADH + H+ (R01542, EC 1.1.1.127). Catalysed by 2-dehydro-3-deoxy-D-gluconate 5-dehydrogenase: A4G13_00670.
  D-Ribulose 5-phosphate <=> D-Xylulose 5-phosphate (R01529, EC 5.1.3.1). Catalysed by ribulose-phosphate 3-epimerase: A4G13_08700.
  L-Arabinose <=> L-Ribulose (R01761, EC 5.3.1.4). Catalysed by L-arabinose isomerase: A4G13_09090.
  L-Ribulose 5-phosphate <=> L-Xylulose 5-phosphate (R03244, EC 5.1.3.22). Catalysed by L-ribulose-5-phosphate 3-epimerase: A4G13_09035.
  L-Ribulose 5-phosphate <=> D-Xylulose 5-phosphate (R05850, EC 5.1.3.4). Catalysed by L-ribulose-5-phosphate 4-epimerase: A4G13_09030.

The pathway described above: Pentose and glucuronate interconversions - Basfia succiniciproducens
KEGG pathway bsun00040
Class: Metabolism > Carbohydrate metabolism

[Modules complete in this genome]
  Galacturonate degradation, bacteria, galacturonate => pyruvate + glyceraldehyde-3P (M00631)
